3-deoxy-D-manno-octulosonate biosynthesis in Sinorhizobium sojae CCBAU 05684

Class: Carbohydrate biosynthesis. Proteins placed by automatic annotation (unreviewed entries).

Sub-pathway: 3-deoxy-D-manno-octulosonate from D-ribulose 5-phosphate
Step 2 of 3: 3-deoxy-8-phosphooctulonate synthase (EC 2.5.1.55). Genes: kdsA (SJ05684_c12850, A0A249P9Y6)
  D-arabinose 5-phosphate + phosphoenolpyruvate + H2O = 3-deoxy-alpha-D-manno-2-octulosonate-8-phosphate + phosphate [RHEA:14053]
